Cytoskeleton in muscle cells - Pomacea canaliculata (golden apple snail)
KEGG pathway pcan04820
Organism: Pomacea canaliculata (golden apple snail) (Eukaryotes > Animals > other Protostomes > Mollusks)
Genes are placed on KEGG's reference pathway by orthology. The organism may not use every step.
Class: Cellular Processes > Cell motility

Genes
* 112574681: collagen alpha-1(I) chain-like [K19721]
* 112574514: collagen alpha-1(XXII) chain-like [K08131]
* 112553143: uncharacterized protein LOC112553143 [K06238]
* 112571554: uncharacterized protein LOC112571554 isoform X1 [K06238]
* 112554573: thrombospondin-4-like [K04659]
* 112559091: fibrillin-1-like [K06825]
* 112554080: LOW QUALITY PROTEIN: fibrillin-2-like [K23342]
* 112555655: collagen alpha-5(IV) chain-like [K06237]
* 112555656: collagen alpha-2(IV) chain-like [K06237]
* 112572776: fibulin-1-like isoform X1 [K17307]
* 112570460: nidogen-2-like [K06826]
* 112562344: uncharacterized protein LOC112562344 isoform X1 [K16336]
* 112574511: LOW QUALITY PROTEIN: laminin subunit alpha-2-like [K05637]
* 112565128: integrin alpha-8-like [K06476]
* 112563932: LOW QUALITY PROTEIN: integrin alpha-9-like [K06483]
* 112564900: integrin alpha-PS1-like [K06583]
* 112564485: integrin alpha-8-like isoform X1 [K06584]
* 112563960: LOW QUALITY PROTEIN: integrin alpha-4-like [K06585]
* 112565129: integrin alpha-9-like isoform X1 [K06585]
* 112565130: integrin alpha-9-like [K06585]
* 112565163: LOW QUALITY PROTEIN: integrin beta-1-like [K05719]
* 112556558: talin-1-like isoform X1 [K06271]
* 112560284: vinculin-like isoform X1 [K05700]
* 112575363: actin, cytoplasmic-like [K05692]
* 112575079: actin, adductor muscle [K05692]
* 112573724: actin, cytoplasmic [K05692]
* 112571559: dystroglycan-like [K06265]
* 112559217: beta-sarcoglycan-like isoform X1 [K12566]
* 112559171: zeta-sarcoglycan-like [K12563]
* 112572693: sarcospan-like [K22194]
* 112567040: dystrophin-like isoform X1 [K10366]
* 112577065: beta-1-syntrophin-like [K24064]
* 112556672: sodium/potassium-transporting ATPase subunit alpha-B-like isoform X1 [K01539; EC 7.2.2.13]
* 112557518: LOW QUALITY PROTEIN: sodium/potassium-transporting ATPase subunit alpha-1-like [K01539; EC 7.2.2.13]
* 112567690: LOW QUALITY PROTEIN: sodium/potassium-transporting ATPase subunit alpha-like [K01539; EC 7.2.2.13]
* 112567977: LOW QUALITY PROTEIN: sodium/potassium-transporting ATPase subunit alpha-like [K01539; EC 7.2.2.13]
* 112567978: LOW QUALITY PROTEIN: sodium/potassium-transporting ATPase subunit alpha-like [K01539; EC 7.2.2.13]
* 112555154: sodium/potassium-transporting ATPase subunit beta-2-like [K01540]
* 112557511: sodium/potassium-transporting ATPase subunit beta-like isoform X1 [K01540]
* 112555526: sodium/potassium-transporting ATPase subunit beta-like [K01540]
* 112555110: sodium/potassium-transporting ATPase subunit beta-like [K01540]
* 112566082: sodium/potassium-transporting ATPase subunit beta-1-like [K01540]
* 112575628: LOW QUALITY PROTEIN: spectrin alpha chain-like [K06114]
* 112570633: LOW QUALITY PROTEIN: spectrin beta chain-like [K06115]
* 112569819: LOW QUALITY PROTEIN: spectrin alpha chain, non-erythrocytic 1-like [K06115]
* 112560643: cysteine and glycine-rich protein 2-like [K09377]
* 112561536: muscle LIM protein Mlp84B-like [K09377]
* 112559273: cysteine and glycine-rich protein 2-like [K09377]
* 112559547: LOW QUALITY PROTEIN: muscle LIM protein 1-like [K09377]
* 112559554: LOW QUALITY PROTEIN: cysteine and glycine-rich protein 1-like [K09377]
* 112558517: cysteine and glycine-rich protein 1-like isoform X1 [K09377]
* 112574048: LOW QUALITY PROTEIN: myosin heavy chain, striated muscle-like [K17751]
* 112556951: LOW QUALITY PROTEIN: myosin heavy chain, non-muscle-like [K10352]
* 112559379: troponin T, skeletal muscle-like isoform X1 [K12046]
* 112570126: LOW QUALITY PROTEIN: titin-like [K12567; EC 2.7.11.1]
* 112571416: F-actin-capping protein subunit alpha-like [K10364]
* 112558155: LOW QUALITY PROTEIN: F-actin-capping protein subunit beta-like [K10365]
* 112575693: PDZ and LIM domain protein 7-like isoform X1 [K19867]
* 112556876: tropomodulin-like [K10370]
* 112564936: formin-like protein CG32138 isoform X1 [K23957]
* 112560873: LOW QUALITY PROTEIN: inverted formin-2-like [K23958]
* 112559270: serine/arginine repetitive matrix protein 2-like [K23958]
* 112559598: LOW QUALITY PROTEIN: inverted formin-2-like [K23958]
* 112560117: LOW QUALITY PROTEIN: inverted formin-2-like [K23958]
* 112569970: LOW QUALITY PROTEIN: disheveled-associated activator of morphogenesis 2-like [K04512]
* 112560043: protein diaphanous homolog 2-like [K05741]
* 112560687: LOW QUALITY PROTEIN: protein diaphanous homolog 2-like [K05741]
* 112557444: enolase-like [K01689; EC 4.2.1.11]
* 112572817: ankyrin-2-like isoform X1 [K09255]
* 112567781: AMP deaminase 2-like isoform X1 [K01490; EC 3.5.4.6]
* 112570019: nesprin-1-like isoform X1 [K19326]
* 112570021: nesprin-1-like [K19326]
* 112571906: transmembrane protein 43-like [K27488]
* 112562689: delta(14)-sterol reductase-like isoform X1 [K19532; EC 1.3.1.70]
* 112562965: lamin-L(I)-like [K07611]
